EMBL GEMs Paenibacillus dendritiformis C454: Cysteine Metabolism
Organism: Paenibacillus dendritiformis C454
12 reactions and 14 genes.
The model file names no subsystems; reactions are grouped by the subsystem or pathway that their identifiers have in BiGG, VMH, KEGG or MetaCyc, so a group may be only a fragment of its pathway.

reaction | equation | compartment | EC | gene rule | PMID
AMPTASECG: Alanyl aminopeptidase (cys-gly) | Cys-Gly + H2O -> L-Cysteine + Glycine | cytosol | 3.4.13.18 | WP_006675209.1 or WP_006675604.1 or WP_006676364.1 | -
AHSERL4: Cysteine synthase  Thiosulfate | O-Acetyl-L-serine + Reduced thioredoxin + Thiosulfate <-> Acetate + L-Cysteine + H+ + Sulfite + Oxidized thioredoxin | cytosol | 2.5.1.47, 2.5.1.49, 4.2.99.8 | WP_006678263.1 | -
CYSDS: Cysteine Desulfhydrase | L-Cysteine + H2O -> Hydrogen sulfide + Ammonium + Pyruvate | cytosol | 4.4.1.8 | WP_006675991.1 or WP_006677452.1 | -
CYSS: Cysteine synthase | O-Acetyl-L-serine + Hydrogen sulfide -> Acetate + L-Cysteine + H+ | cytosol | 2.5.1.65 | WP_006678263.1 or WP_006678545.1 | -
CYSDSF: Cysteine desulfurase | L-Cysteine -> L-Alanine + Sulfur | cytosol | - | WP_006675604.1 | -
CYSS_2: Cysteine synthase | O-Acetyl-L-serine + Hydrogen sulfide -> Acetate + L-Cysteine | cytosol | 2.5.1.47, 2.5.1.65 | WP_006678263.1 | -
SADT2: Sulfate adenyltransferase | ATP + GTP + H2O + Sulfate -> Adenosine 5'-phosphosulfate + GDP + Phosphate + Diphosphate | cytosol | 2.7.7.4 | WP_006676488.1 | -
ADSK: Adenylyl-sulfate kinase | Adenosine 5'-phosphosulfate + ATP -> ADP + H+ + 3'-Phosphoadenylyl sulfate | cytosol | 2.7.1.25 | WP_050979405.1 or WP_083835599.1 | -
PAPSR: Phosphoadenylyl-sulfate reductase (thioredoxin) | 3'-Phosphoadenylyl sulfate + Reduced thioredoxin -> 2 H+ + Adenosine 3',5'-bisphosphate + Sulfite + Oxidized thioredoxin | cytosol | 1.8.4.8 | WP_006676046.1 or WP_006676522.1 | -
BPNT: 3',5'-bisphosphate nucleotidase | H2O + Adenosine 3',5'-bisphosphate -> AMP + Phosphate | cytosol | 3.1.3.7 | - | -
SERAT: Serine O-acetyltransferase | Acetyl-CoA + L-Serine <-> O-Acetyl-L-serine + CoA | cytosol | 2.3.1.30 | WP_006676469.1 or WP_006678409.1 | -
SLCYSS: O-acetyl-L-serine sulfhydrylase | O-Acetyl-L-serine + Thiosulfate -> Acetate + S-Sulfo-L-cysteine | cytosol | 2.5.1.47 | WP_006677452.1 or WP_006678263.1 | -

Genes: WP_050979405.1, WP_083835599.1, WP_006678263.1, WP_006675209.1, WP_006675604.1, WP_006676364.1, WP_006675991.1, WP_006677452.1, WP_006678545.1, WP_006676046.1, WP_006676522.1, WP_006676488.1, WP_006676469.1, WP_006678409.1